Biosynthesis of unsaturated fatty acids in Brucella haematophila
Subsystem of 419474.10 (emmamglass/ProbioticsAndWomensHealth), a genome-scale metabolic model of Brucella haematophila. It holds 3 reactions and 32 genes.
The model file names no subsystems; reactions are grouped by the subsystem or pathway that their identifiers have in BiGG, VMH, KEGG or MetaCyc, so a group may be only a fragment of its pathway.
Gene identifiers with a prefix, such as pbj:VN24_22115, appear to be sequence matches in KEGG and can belong to other species.

- 3-Oxostearoyl-CoA + NADPH + H+ ⇌ 3-Hydroxystearoyl-CoA + NADP in the cytosol. rxn07573 (EC 1.1.1.-), encoded by pbj:VN24_22115 or oan:Oant_0571 or min:Minf_0715 or oan:Oant_2101 or gym:GYMC10_6142 or oan:Oant_3955 or ops:A8A54_10470 or oan:Oant_1287 or och:CES85_5105 or och:CES85_3516 or six:BSY16_4943 or tti:THITH_04725 or oan:Oant_2226 or och:CES85_4630 or bpar:BN117_0330 or psab:PSAB_23140 or och:CES85_3737 or dfo:Dform_01342 or bme:BMEI0032 or tpro:Ga0080559_TMP4120 or rmr:Rmar_2450 or sals:SLNWT_0860 or bsi:BS1330_I2037 or dwd:DSCW_59060 or hoh:Hoch_5197 or lpav:PLANPX_3742 or fll:EI427_03530 or pgv:SL003B_3812 or mrb:Mrub_2561 or sals:SLNWT_5012 or bts:Btus_0756.
- (6Z,9Z,12Z,15Z,18Z,21Z)-3-Hydroxytetracosahexa-6,9,12,15,18,21- enoyl-CoA ⇌ (2E,6Z,9Z,12Z,15Z,18Z,21Z)-Tetracosahepta-2,6,9,12,15,18,21-enoyl- CoA + H2O in the cytosol. rxn07725 (EC 4.2.1.-), encoded by oan:Oant_4031.
- (6Z,9Z,12Z,15Z,18Z)-3-Hydroxytetracosapenta-6,9,12,15,18-enoyl-CoA ⇌ (2E,6Z,9Z,12Z,15Z,18Z)-Tetracosahexa-2,6,9,12,15,18-enoyl-CoA + H2O in the cytosol. rxn07741 (EC 4.2.1.-), encoded by oan:Oant_4031.